679663.3 (emmamglass/ProbioticsAndWomensHealth): phytyl diphosphate biosynthesis
Organism: Corynebacterium canis
3 reactions and 1 gene.
The model file names no subsystems; reactions are grouped by the subsystem or pathway that their identifiers have in BiGG, VMH, KEGG or MetaCyc, so a group may be only a fragment of its pathway.
Identifiers like hhk:HH1059_06380 are KEGG genes, often of other species, which seem to stand in for this genome's matching genes.

- NADPH + H+ + Geranylgeranyl diphosphate ⇌ Dihydrogeranylgeranyl diphosphate + NADP in the cytosol. RXN-7658 (EC 1.3.1.-), encoded by hhk:HH1059_06380.
- NADPH + H+ + Dihydrogeranylgeranyl diphosphate ⇌ NADP + Tetrahydrogeranylgeranyl diphosphate in the cytosol. RXN-7659 (EC 1.3.1.-), encoded by hhk:HH1059_06380.
- Tetrahydrogeranylgeranyl diphosphate + NADPH + H+ ⇌ NADP + Phytyl diphosphate in the cytosol. RXN-7660 (EC 1.3.1.-), encoded by hhk:HH1059_06380.